Organism: Lentzea tibetensis. Proteins placed by automatic annotation (unreviewed entries).

Sub-pathway: D-ribose 5-phosphate from beta-D-ribopyranose
Step 2 of 2: ribokinase (EC 2.7.1.15). Genes: rbsK (FKR81_07075, A0A563EZP6)
  D-ribose + ATP = D-ribose 5-phosphate + ADP + H(+) [RHEA:13697]

Pathway: D-ribose degradation (carbohydrate metabolism) in Lentzea tibetensis.
